Methylamine degradation in Algoriphagus boritolerans DSM 17298 = JCM 18970

Class: One-carbon metabolism. Proteins placed by automatic annotation (unreviewed entries).

Other members. Genes: SAMN03080598_02519 (A0A1H5XG97)
